MapMan bin: Nucleotide metabolism > pyrimidines > de novo biosynthesis > dihydroorotate dehydrogenase
Species: Fragaria vesca
Database: MapMan bin assignment (PLAZA 5.0)
Identifier: 6.2.1.4
Parent bin: Nucleotide metabolism > pyrimidines > de novo biosynthesis

Genes assigned to this bin (1):
- FvH4_3g07800
